Selenocysteinyl-tRNA(Sec) biosynthesis in Actinomadura rayongensis

Class: Aminoacyl-tRNA biosynthesis. Proteins placed by automatic annotation (unreviewed entries).

Sub-pathway: L-seryl-tRNA(Sec) from L-serine and tRNA(Sec)
Step 1 of 1: serine--tRNA ligase (EC 6.1.1.11). Genes: serS (GQ466_14970, A0A6I4W575)
  tRNA(Ser) + L-serine + ATP = L-seryl-tRNA(Ser) + AMP + diphosphate + H(+) [RHEA:12292]
  tRNA(Sec) + L-serine + ATP = L-seryl-tRNA(Sec) + AMP + diphosphate + H(+) [RHEA:42580]
